LOC104110245 targets
Nicotiana tomentosiformis, PlantRegMap

Genes with the motif in their promoter (755):
LOC104108545, LOC104097583, LOC104115060, LOC104101750, LOC104099615, LOC104093809, LOC104103467, LOC104101539, LOC104117923, LOC104113148, LOC104105743, LOC104090876, LOC104096812, LOC104098340, LOC104092015, LOC104115964, LOC104120451, LOC104097628, TRNAI-AAU, LOC104114818, LOC104110860, LOC104087866, LOC104096096, LOC104104096, LOC104090366,
LOC104110253, LOC104106414, TRNAT-UGU, LOC104116758, LOC104113372, LOC104088041, LOC104094542, LOC104121539, TRNAL-UAA, LOC104119247, LOC104088733, LOC104115792, LOC104099990, LOC104104217, LOC104111963, LOC104098659, LOC104096783, LOC104117326, LOC104085318, LOC104092195, LOC104105535, LOC104101716, LOC104103334, LOC104097617, LOC104090733,
LOC104112071, LOC104110444, LOC104101762, LOC104095572, LOC104097800, LOC104112116, LOC104103933, LOC104121250, LOC104096222, LOC104097599, psbH, LOC104107914, LOC104087790, LOC104090571, LOC104105074, LOC104121526, LOC104110293, LOC104115273, LOC104121407, LOC104089890, LOC104087041, LOC104114348, LOC104085914, LOC104105963, LOC104117768,
psbN, LOC104101029, LOC104094540, LOC104089698, petB, LOC104086569, LOC104085848, LOC104094909, LOC104093730, LOC104086732, LOC104120322, LOC104106460, LOC104097701, LOC104105724, LOC104113366, LOC104110076, LOC104107998, LOC104113813, LOC104104248, LOC104094235, LOC104085421, LOC104100579, LOC104086381, LOC104100163, LOC104091792,
LOC104106702, LOC104109130, LOC104096289, LOC104086729, LOC104092865, LOC104099294, LOC104120259, LOC104117926, LOC104116074, LOC104105090, LOC104103145, LOC104117078, LOC104095469, LOC104117039, LOC104117079, LOC104094755, LOC104087802, LOC104112016, LOC104085638, LOC104115578, LOC104092270, LOC104114678, LOC104102902, LOC104097681, LOC104121284,
LOC104092372, LOC104091394, LOC104104875, LOC104110483, LOC104104914, LOC104118464, LOC104106232, LOC104098573, LOC104112800, LOC104105319, LOC104108375, LOC104104543, LOC104095053, LOC104110009, LOC104099494, LOC104099289, LOC104101142, LOC104088261, LOC104095862, LOC104089771, LOC104117717, LOC104092342, LOC104110497, LOC104109404, LOC104086473,
LOC104114996, LOC104085619, LOC104094049, LOC104110658, LOC104099565, LOC104098399, LOC104091658, LOC104092057, LOC104106618, LOC104119123, LOC104097361, TRNAC-GCA, LOC104100328, LOC104085369, LOC104088025, LOC104104766, LOC104117480, LOC104086988, LOC104088522, LOC104120050, LOC104097366, LOC104116778, LOC104089707, LOC104118249, LOC104110696,
LOC104085226, LOC104104119, LOC104101844, LOC104091819, LOC104098255, LOC104084451, LOC104102065, LOC104091950, LOC104085867, LOC104104521, LOC104102267, LOC104114207, LOC104096100, LOC104086325, LOC104117760, LOC104101075, LOC104106007, LOC104090729, LOC104115223, LOC104086082, LOC104117416, LOC104121064, LOC104084702, LOC104103729, LOC104088210,
LOC104100423, LOC104117084, LOC104108768, LOC104119634, LOC104092009, LOC104118303, LOC104090459, LOC104103241, LOC104093491, LOC104112356, LOC104100740, LOC104118801, LOC104108730, LOC104085777, LOC104116601, LOC104090477, LOC104098831, LOC104088557, LOC104112557, LOC104087806, LOC104113845, LOC104102641, LOC104086061, LOC104098465, LOC104114098,
LOC104110509, LOC104085895, LOC104118984, LOC104102297, LOC104098329, LOC104084954, LOC104087030, LOC104084574, LOC104118983, LOC104096649, LOC104096447, LOC104107780, LOC104118806, LOC104101205, LOC104091750, LOC104120896, LOC104115256, LOC104101742, LOC104096726, LOC104100715, LOC104104077, TRNAK-UUU, LOC104109893, LOC104096241, LOC104085749,
LOC104104043, LOC104090550, LOC104115259, LOC104086595, LOC104101924, LOC104102291, LOC104119292, LOC104117389, LOC104104698, LOC104094595, LOC104094180, LOC104087949, LOC104097111, LOC104116498, LOC104112185, LOC104112055, LOC104118476, LOC104096867, LOC104110222, LOC104104707, LOC104086792, LOC104113334, LOC104103391, LOC104087735, LOC104095511,
LOC104118835, LOC104109447, LOC104101034, LOC104097889, LOC104110849, LOC104099310, LOC104100641, LOC104107691, LOC104089601, LOC104112006, LOC104107179, LOC104088022, LOC104101431, LOC104116105, LOC104090900, LOC104116236, LOC104120573, LOC104110072, LOC104085627, LOC104098477, LOC104103413, LOC104106714, LOC104110757, LOC104103297, LOC104106794,
LOC104112010, LOC104105500, LOC104090782, LOC104120950, LOC104110052, LOC104095139, LOC104094482, LOC104118319, LOC104094000, LOC104087562, LOC104097279, LOC104097844, LOC104117170, LOC104097074, NitoCp028, LOC104085490, LOC104095480, LOC104098530, LOC104098023, LOC104114842, LOC104094514, LOC104098571, LOC104085208, LOC104102889, LOC104106602,
LOC104105189, LOC104103611, LOC104095092, LOC104087181, LOC104115399, trnS, LOC104106081, LOC104110816, LOC104113387, LOC104092480, LOC104106267, LOC104102083, LOC104092030, LOC104116035, LOC104093236, LOC104119751, LOC104116317, LOC104090140, LOC104095454, LOC104104124, LOC104095486, LOC104109884, LOC104093694, LOC104084701, LOC104111350,
LOC104110200, LOC104099550, LOC104114937, LOC104097109, LOC104113237, LOC104110090, LOC104118251, LOC104110147, LOC104117553, LOC104115267, LOC104116496, LOC104100077, LOC104110088, LOC104119885, LOC104115478, LOC104107493, LOC104087917, LOC104118384, LOC104112076, LOC104090387, LOC104089205, LOC104098452, LOC104116984, LOC104110110, LOC104103124,
LOC104103868, LOC104102364, LOC104116686, LOC104100015, LOC104119738, LOC104100998, LOC104090761, LOC104085982, LOC104098841, LOC104108284, LOC104105315, LOC104104063, LOC104113448, LOC104102059, LOC104088787, LOC104116504, LOC104101733, LOC104113176, LOC104096020, LOC104093958, LOC104095956, LOC104103305, LOC104105425, LOC104116529, LOC104112179,
LOC104086253, LOC104099809, LOC104087645, LOC104088413, LOC104119352, LOC104092810, LOC104090934, LOC104117289, LOC104097863, LOC104093370, LOC104102051, LOC104117542, LOC104121206, LOC104100118, LOC104097408, LOC104106983, LOC104097350, LOC104102865, LOC104107318, LOC104093957, LOC104112574, LOC104090260, LOC104120984, LOC104091204, LOC104109657,
LOC104097194, LOC104088651, LOC104105552, LOC104112937, LOC104109988, LOC104120832, LOC104099297, LOC104104874, LOC104087667, LOC104107688, TRNAL-CAA, LOC104118597, LOC104109581, LOC104106789, LOC104117981, LOC104112579, LOC104091196, LOC104097419, LOC104094289, LOC104115948, LOC104114452, LOC104084929, LOC104086579, LOC104095198, LOC104085021,
LOC104086415, LOC104084868, LOC104090363, LOC104102974, LOC104090356, LOC104119918, LOC104086921, LOC104100794, LOC104117299, LOC104093449, LOC104100401, LOC104085868, LOC104116108, LOC104090725, LOC104106736, LOC104094726, LOC104087702, LOC104100198, LOC104113273, LOC104120972, LOC104098278, LOC104093160, LOC104111876, LOC104116480, LOC104087689,
LOC104094060, LOC104096675, LOC104110695, LOC104111415, LOC104084867, LOC104091565, LOC104108384, LOC104090747, LOC104109762, LOC104112078, LOC104104129, LOC104105610, LOC104119454, LOC104113472, LOC104120902, LOC104108834, LOC104106686, LOC104106046, LOC104105065, LOC104110550, LOC104120580, LOC104115400, LOC104111386, LOC104093091, LOC104115275,
LOC104110171, LOC104111694, LOC104098142, LOC104098754, LOC104105518, LOC104106220, LOC104089747, LOC104116864, LOC104086899, LOC104085864, LOC104096345, LOC104117943, LOC104111021, LOC104092295, LOC104087147, LOC104089883, LOC104090909, LOC104096167, LOC104091583, LOC104099265, LOC104094016, LOC104113930, LOC104090587, LOC104102090, LOC104094123,
LOC104092352, LOC104116677, LOC104093099, LOC104114718, LOC104092958, LOC104115990, LOC104099922, LOC104107503, LOC104105105, LOC104095348, LOC104088219, LOC104121668, LOC104096658, LOC104118808, LOC104108443, LOC104109969, LOC104120103, LOC104111280, LOC104085223, LOC104098348, LOC104087373, LOC104111531, LOC104099066, LOC104085192, LOC104111774,
LOC104097990, LOC104119096, LOC104114598, LOC104102409, LOC104119621, LOC104099795, LOC104104673, LOC104104916, LOC104086814, LOC104087039, LOC104116316, LOC104100665, LOC104097603, LOC104111757, LOC104109934, LOC104108385, LOC104108547, LOC104088952, LOC104086199, LOC104098593, LOC104086929, LOC104092787, LOC104097205, LOC104098829, LOC104115327,
LOC104107923, LOC104092165, LOC104111807, LOC104088647, LOC104105516, LOC104095008, LOC104101866, LOC104085426, LOC104098836, LOC104101681, LOC104103490, LOC104090798, LOC104102890, LOC104100977, LOC104114238, LOC104107839, LOC104097086, LOC104115196, LOC104101553, LOC104113459, LOC104116669, LOC104121051, LOC104090047, LOC104095637, LOC104093678,
LOC104085722, LOC104106318, LOC104092191, LOC104100840, LOC104121043, LOC104120883, LOC104112278, LOC104111241, LOC104091776, LOC104110296, LOC104106839, LOC104093716, LOC104099505, LOC104091821, LOC104091485, LOC104096935, LOC104100625, LOC104089808, LOC104118265, LOC104120943, LOC104107676, LOC104117250, LOC104113613, LOC104110839, LOC104110883,
LOC104085908, LOC104118513, LOC104105571, LOC104109267, LOC104114594, TRNAR-ACG, LOC104100001, LOC104111113, LOC104095120, LOC104088742, LOC104117853, LOC104090053, LOC104115276, LOC104097690, LOC104096033, LOC104089422, LOC104102063, LOC104088515, LOC104089334, LOC104097913, LOC104113592, LOC104093891, LOC104121453, LOC104086106, LOC104112217,
LOC104117752, LOC104112591, LOC104084978, LOC104120848, LOC104106788, LOC104114121, LOC104104125, LOC104106830, LOC104098059, LOC104101550, LOC104097137, LOC104096489, LOC104104818, LOC104090251, LOC104095354, LOC104108770, LOC104086856, LOC104085596, LOC104120629, LOC104121686, LOC104091322, LOC104118101, LOC104111134, LOC104108001, LOC104091102,
LOC104113791, LOC104110601, LOC104092311, LOC104111119, LOC104109836, LOC104109901, LOC104109319, LOC104087239, LOC104085467, LOC104096588, LOC104096478, LOC104107343, LOC104117693, LOC104087553, LOC104111145, LOC104119610, LOC104087805, LOC104099753, LOC104116847, LOC104111434, LOC104095099, LOC104092394, LOC104107527, LOC104108946, LOC104104380,
LOC104095693, LOC104084632, LOC104110609, LOC104115563, LOC104104776, LOC104091562, LOC104101164, LOC104102214, LOC104106183, LOC104114551, LOC104109971, LOC104104578, LOC104101216, LOC104116579, LOC104106778, LOC104085286, LOC104091046, LOC104099252, LOC104105723, LOC104095381, LOC104100051, LOC104094601, LOC104104671, LOC104091558, LOC104098884,
LOC104106166, LOC104103694, LOC104116729, LOC104099346, LOC104107219, LOC104100468, LOC104111712, LOC104109908, LOC104121062, LOC104097372, LOC104084780, LOC104103208, LOC104104061, LOC104110292, LOC104103660, LOC104101602, LOC104089412, LOC104118108, LOC104094879, LOC104100892, LOC104103023, LOC104111738, LOC104086145, LOC104085826, LOC104120106,
LOC104101862, TRNAS-GGA, LOC104088513, LOC104118171, LOC104116457
